A KEGG organism pathway
Organism: Chryseobacterium suipulveris (Prokaryotes > Bacteria > Bacteroidota > Chryseobacterium)
The steps and any description are KEGG's general ones. This genome's genes are matched to them by orthology.
Only part of this genome's gene assignments is listed here.

[Interactions and regulation (reference wiring, genes placed by orthology)]
  Orthophosphate is linked to the complex of pstB + pstA + pstC (relation type not given).
  Lipopolysaccharide is linked to the complex of MTP09_01665 [wzt] + MTP09_01670 [wzm] (relation type not given).
  Lipopolysaccharide is linked to lptB (relation type not given).
  Phospholipid is linked to MTP09_13620 [mlaF] (relation type not given).

[Genes]
  pstB (MTP09_14225): phosphate ABC transporter ATP-binding protein PstB [K02036; EC 7.3.2.1]
  pstC (MTP09_14235): phosphate transport system permease protein [K02037]
  pstA (MTP09_14230): phosphate transport system permease protein [K02038]
  MTP09_13620: ATP-binding cassette domain-containing protein [K02065]
  lptB (MTP09_10800): LPS export ABC transporter ATP-binding protein [K06861; EC 7.5.2.5]
  MTP09_01670: ABC transporter permease [K09690]
  MTP09_01665: ABC transporter ATP-binding protein [K09691; EC 7.5.2.14]
  MTP09_14175: ABC transporter ATP-binding protein/permease [K11085; EC 7.5.2.6]

This pathway is ABC transporters - Chryseobacterium suipulveris.
KEGG pathway csup02010
Class: Environmental Information Processing > Membrane transport
